MapMan bin: Photosynthesis > photophosphorylation > photosystem II > assembly > LHCII-stabilizing factor  (SEP3)
Species: Lotus japonicus
Database: MapMan bin assignment (MapMan store resource 543)
Identifier: 1.1.1.3.21
Parent bin: Photosynthesis > photophosphorylation > photosystem II > assembly

Genes assigned to this bin (1):
- lotjagi4g1v0195500
